IMP biosynthesis via de novo pathway in Plasmodium malariae

Class: Purine metabolism. Proteins placed by automatic annotation (unreviewed entries).

Sub-pathway: 5-amino-1-(5-phospho-D-ribosyl)imidazole-4-carboxamide from 5-amino-1-(5-phospho-D-ribosyl)imidazole-4-carboxylate
Step 2 of 2: adenylosuccinate lyase (EC 4.3.2.2). Genes: ASL (PMUG01_04025800, A0A1A8X253)
  N(6)-(1,2-dicarboxyethyl)-AMP = fumarate + AMP [RHEA:16853]
  (2S)-2-[5-amino-1-(5-phospho-beta-D-ribosyl)imidazole-4-carboxamido]succinate = 5-amino-1-(5-phospho-beta-D-ribosyl)imidazole-4-carboxamide + fumarate [RHEA:23920]
